Organism: Spirodela polyrhiza
Source: MapMan bin assignment (PLAZA 5.0)

Genes assigned to this bin (3):
- Spipo0G0024500
- Spipo11G0063700
- Spipo6G0015200

MapMan bin: Coenzyme metabolism > phylloquinone biosynthesis > 1,4-dihydroxy-2-naphthoyl-CoA thioesterase (MenH/DHNAT)
Identifier: 7.14.6
Parent bin: Coenzyme metabolism > phylloquinone biosynthesis
